Organism: Mycobacterium conspicuum. Proteins placed by automatic annotation (unreviewed entries).

Sub-pathway: L-leucine from 3-methyl-2-oxobutanoate
Step 1 of 4: 2-isopropylmalate synthase (EC 2.3.3.13). Genes: leuA (MCNS_50780, A0A7I7YJK4)
  3-methyl-2-oxobutanoate + acetyl-CoA + H2O = (2S)-2-isopropylmalate + CoA + H(+) [RHEA:21524]
Step 2 of 4: 3-isopropylmalate dehydratase (EC 4.2.1.33). Genes: leuD (MCNS_14700, A0A1X1TGL4), leuC (MCNS_14690, A0A1X1TGM5)
  (2R,3S)-3-isopropylmalate = (2S)-2-isopropylmalate [RHEA:32287]
Step 3 of 4: 3-isopropylmalate dehydrogenase (EC 1.1.1.85). Genes: leuB (MCNS_14630, A0A1X1TGS7)
  (2R,3S)-3-isopropylmalate + NAD(+) = 4-methyl-2-oxopentanoate + CO2 + NADH [RHEA:32271]
Step 4 of 4: branched-chain-amino-acid transaminase (EC 2.6.1.42). Genes: ilvE (MCNS_31820, A0A1X1TCP0)
  L-valine + 2-oxoglutarate = 3-methyl-2-oxobutanoate + L-glutamate [RHEA:24813]
  L-isoleucine + 2-oxoglutarate = (S)-3-methyl-2-oxopentanoate + L-glutamate [RHEA:24801]
  L-leucine + 2-oxoglutarate = 4-methyl-2-oxopentanoate + L-glutamate [RHEA:18321]

Pathway: L-leucine biosynthesis (amino-acid biosynthesis) in Mycobacterium conspicuum.
